A KEGG organism pathway
Organism: Penicillium digitatum (Eukaryotes > Fungi > Ascomycetes > Eurotiomycetes)
Projected from a reference pathway through KEGG orthologs, so not all of it need apply to this organism.

Interactions and regulation (reference wiring, genes placed by orthology):
* PDIP_89250 [MOB1] inhibits PDIP_20340 [TEAD] by phosphorylation.

Genes:
* PDIP_86770: Rho GTPase ModA, putative [K04393]
* PDIP_00590: hypothetical protein [K04392]
* PDIP_68740: Rho GTPase Rho1 [K04513]
* PDIP_18790: Glycogen synthase kinase (Skp1), putative [K03083; EC 2.7.11.26]
* PDIP_89250: Protein kinase regulator (Mob1), putative [K06685]
* PDIP_20340: Abacus [K09448]
* PDIP_14290: Ras small monomeric GTPase RasB [K07827]
* PDIP_60730: RAS protein [K07827]
* PDIP_45490: MAP kinase MpkB [K04371; EC 2.7.11.24]
* PDIP_68570: 14-3-3 family protein [K06630]
* PDIP_72160: 14-3-3 family protein ArtA, putative [K06630]
* PDIP_27720: Actin-like protein, putative [K17260]
* PDIP_60290: Arp2/3 complex subunit (Arp3), putative [K18584]
* PDIP_68280: Actin-related protein 2/3 complex subunit 1A, putative [K05757]
* PDIP_10460: hypothetical protein [K05758]
* PDIP_47750: hypothetical protein [K05756]
* PDIP_62010: ARP2/3 complex 20 kDa subunit (P20-ARC), putative [K05755]
* PDIP_74910: Actin-related protein 2/3 complex subunit 5 [K05754]
* PDIP_20130: Serine/threonine-protein phosphatase [K06269; EC 3.1.3.16]
* PDIP_70200: Serine/threonine-protein phosphatase [K06269; EC 3.1.3.16]
* PDIP_26940: hypothetical protein [K04441; EC 2.7.11.24]
* PDIP_87960: hypothetical protein [K04441; EC 2.7.11.24]
* PDIP_03310: Myosin I MyoA/Myo5 [K10356]

Name of this pathway: Cadherin signaling - Penicillium digitatum
KEGG pathway pdp04519
